# Aeromonas hydrophila AYN7

Carbohydrate-active enzymes of this genome, by CAZy family (locus or protein name [GenBank protein]).
Taxonomy ID: 644
Lineage: cellular organisms; Bacteria; Pseudomonadati; Pseudomonadota; Gammaproteobacteria; Aeromonadales; Aeromonadaceae; Aeromonas
Glycoside Hydrolases (GH) in 46 proteins; GlycosylTransferases (GT) in 42 proteins; Carbohydrate Esterases (CE) in 4 proteins; Auxiliary Activitys (AA) in 1 proteins; Carbohydrate-Binding Modules (CBM) in 19 proteins

GH1 (1): V6S06_10955 [WWR66882.1]
GH2 (2): V6S06_01405 (EbgA) [WWR65074.1]; V6S06_21825 [WWR64650.1]
GH3 (1): V6S06_14480 [WWR63299.1]
GH4 (1): V6S06_00865 [WWR64977.1]
GH9 (1): V6S06_16710 [WWR63718.1]
GH13 (5): V6S06_17070 [WWR63779.1]; V6S06_02905 [WWR65363.1]; V6S06_06425 [WWR66029.1]; V6S06_06875 [WWR66116.1]; V6S06_20440 (TreC) [WWR64393.1]
GH16 (1): V6S06_17270 (fragment) [WWR63818.1]
GH18+CBM5+CBM5 (1): V6S06_05440 [WWR65841.1]
GH19+CBM5 (1): V6S06_12320 [WWR62888.1]
GH20 (2): V6S06_16720 [WWR63720.1]; V6S06_07930 [WWR66320.1]
GH23 (7): V6S06_05345 [WWR65822.1]; V6S06_08090 [WWR66347.1]; V6S06_06870 [WWR66998.1]; V6S06_20265 (MltC) [WWR64365.1]; V6S06_09280 (MltF) [WWR66572.1]; V6S06_02180 [WWR65224.1]; V6S06_10535 [WWR66805.1]
GH23+CBM50+CBM50+CBM50 (1): V6S06_08120 [WWR66353.1]
GH32 (1): V6S06_16050 [WWR63594.1]
GH36 (1): V6S06_10120 [WWR66724.1]
GH63 (1): V6S06_16800 (YgjK) [WWR63736.1]
GH73 (1): V6S06_15205 (FlgJ) [WWR63435.1]
GH77 (1): V6S06_19410 (MalQ) [WWR64214.1]
GH84 (1): V6S06_07645 [WWR66264.1]
GH102 (1): V6S06_12225 (MltA) [WWR62870.1]
GH103 (3): V6S06_17520 (MltB) [WWR63866.1]; V6S06_11170 [WWR66916.1]; V6S06_08000 (MltB) [WWR66332.1]
GH104 (1): V6S06_09885 [WWR66681.1]
GH108 (1): V6S06_14105 [WWR63227.1]
GHnc (3): V6S06_03515 [WWR65481.1]; V6S06_03945 [WWR66977.1]; V6S06_11740 (MltG) [WWR62779.1]
GT1 (2): V6S06_04910 [WWR65737.1]; V6S06_17625 [WWR63887.1]
GT2 (8): V6S06_22155 [WWR64714.1]; V6S06_05510 (ArnC) [WWR65855.1]; V6S06_01240 [WWR65046.1]; V6S06_18170 [WWR63988.1]; V6S06_22175 [WWR64718.1]; V6S06_06440 [WWR66032.1]; V6S06_12475 [WWR62916.1]; V6S06_15470 [WWR63487.1]
GT4 (8): V6S06_15500 [WWR63493.1]; V6S06_22165 [WWR64716.1]; V6S06_12470 [WWR62915.1]; V6S06_10940 [WWR66879.1]; V6S06_10945 [WWR66880.1]; V6S06_10920 [WWR66875.1]; V6S06_12485 [WWR62918.1]; V6S06_15495 [WWR63492.1]
GT4+CE4 (1): V6S06_22630 [WWR64806.1]
GT5 (1): V6S06_20340 (GlgA) [WWR64380.1]
GT8 (1): V6S06_22170 [WWR64717.1]
GT9 (4): V6S06_01245 (WaaF) [WWR65047.1]; V6S06_01235 [WWR65045.1]; V6S06_22610 [WWR64802.1]; V6S06_00540 [WWR64914.1]
GT19 (1): V6S06_06305 (LpxB) [WWR66006.1]
GT25 (1): V6S06_22620 [WWR64804.1]
GT28 (1): V6S06_20750 (MurG) [WWR64450.1]
GT30 (1): V6S06_01250 (WaaA) [WWR65048.1]
GT35 (1): V6S06_10695 [WWR66835.1]
GT51 (4): V6S06_11140 (MtgA) [WWR67022.1]; V6S06_17215 [WWR63807.1]; V6S06_08835 (PbpC) [WWR66488.1]; V6S06_18960 (MrcB) [WWR64127.1]
GT83 (1): V6S06_05495 (ArnT) [WWR65852.1]
GT104 (1): V6S06_17375 (EarP) [WWR63839.1]
GT119 (2): V6S06_17515 (RodA) [WWR63865.1]; V6S06_20755 (FtsW) [WWR64451.1]
GT121 (2): V6S06_22625 [WWR64805.1]; V6S06_10935 [WWR66878.1]
GTnc (2): V6S06_22215 (PseG) [WWR64726.1]; V6S06_06430 [WWR66030.1]
CE9 (2): V6S06_04555 (NagA) [WWR65670.1]; V6S06_07915 (NagA) [WWR66317.1]
CE11 (1): V6S06_20725 (LpxC) [WWR64445.1]
AA10+CBM73 (1): V6S06_03495 (GbpA) [WWR65477.1]
CBM5+GH19+CBM73 (1): V6S06_05450 [WWR65843.1]
CBM13 (1): V6S06_00480 [WWR64902.1]
CBM34+GH13 (1): V6S06_22065 (MalZ) [WWR64696.1]
CBM41+CBM48+GH13 (1): V6S06_03590 (PulA) [WWR65495.1]
CBM48+GH13 (3): V6S06_10870 (GlgX) [WWR66869.1]; V6S06_19405 (GlgB) [WWR64213.1]; V6S06_19400 (GlgX) [WWR64212.1]
CBM50 (2): V6S06_05080 [WWR65771.1]; V6S06_01675 [WWR65127.1]
CBM50+CBM50 (1): V6S06_04670 [WWR65693.1]
CBM73+GH18+CBM5 (1): V6S06_18365 [WWR67060.1]
CBMnc (1): V6S06_03795 [WWR65533.1]